Organism: Rostratula benghalensis. Proteins placed by automatic annotation (unreviewed entries).

Member: tRNA carboxymethyluridine synthase (EC 2.3.1.311). Genes: Elp3 (ROSBEN_R01466, A0A7L0D5L7)
  uridine(34) in tRNA + acetyl-CoA + S-adenosyl-L-methionine + H2O = 5-(carboxymethyl)uridine(34) in tRNA + 5'-deoxyadenosine + L-methionine + CoA + 2 H(+) [RHEA:61020]
Other members. Genes: Elp2 (ROSBEN_R10465, A0A7L0CQS1), Urm1 (ROSBEN_R04768, A0A7L0CXP9), Elp4 (ROSBEN_R01354, A0A7L0DH03), Elp6 (ROSBEN_R07051, A0A7L0DHS9)

Pathway: 5-methoxycarbonylmethyl-2-thiouridine-tRNA biosynthesis (trna modification) in Rostratula benghalensis.
